EMBL GEMs Caldibacillus debilis DSM 16016: Mannan Metabolism
Organism: Caldibacillus debilis DSM 16016
3 reactions and 1 gene.
The model file names no subsystems; reactions are grouped by the subsystem or pathway that their identifiers have in BiGG, VMH, KEGG or MetaCyc, so a group may be only a fragment of its pathway.

reaction | equation | compartment | EC | gene rule | PMID
MANA3: Mannase | H2O + Mannotetraose => D-Mannose + Mannotriose (beta-1,4) | cytosol | - | WP_026499679.1 | -
MANA2: Mannase | H2O + Mannotriose (beta-1,4) => D-Mannose + Mannobiose (beta-1,4) | cytosol | - | WP_026499679.1 | -
MANA1: Mannase | H2O + Mannobiose (beta-1,4) => 2 D-Mannose | cytosol | - | WP_026499679.1 | -